Cytoskeleton organisation > actin and tubulin folding > Prefoldin co-chaperone complex > component PFD3
Tarenaya hassleriana, MapMan bin assignment (PLAZA 5.0)

Identifier: 20.3.2.3
Parent bin: Cytoskeleton organisation > actin and tubulin folding > Prefoldin co-chaperone complex

Genes assigned to this bin (2):
- THA.LOC104802708
- THA.LOC104827099
